Glycerophospholipid metabolism in Bacteroides uniformis ERR1022360
Subsystem of AGORA2 Bacteroides uniformis ERR1022360, a genome-scale metabolic model of Bacteroides uniformis ERR1022360, version 2.01. It holds 123 reactions and 16 genes.

reaction | equation | compartment | EC | gene rule | PMID
1-tetradecanoyl-sn-glycerol 3-phosphate O-acyltransferase (n-C12:0) | 1-acyl-sn-glycerol 3-phosphate(2-) + Dodecanoyl-ACP (n-C12:0ACP) → acyl carrier protein + 1,2-didodecanoyl-sn-glycerol 3-phosphate | cytosol | 2.3.1.51 | ERR1022360.contigs.RAST.CDS.1505 | -
2-methylbutanoyl-CoA[acyl-carrier-protein] transferase | 2-methylbutanoyl-CoA(4-) + acyl carrier protein ⇌ 2-methylbutanoyl-ACP,2-methylbutyryl-ACP + CoA | cytosol | 2.3.1.180 | ERR1022360.contigs.RAST.CDS.3056 | -
14-methyl-hexa-decanoyl-ACP[acyl-carrier-protein] transferase | 14-methyl-hexa-decanoyl-ACP + CoA ⇌ acyl carrier protein + fa12coa,Anteiso-C17:0 CoA Anteisoheptadecanoyl-CoA | cytosol | 2.3.1.180 | ERR1022360.contigs.RAST.CDS.3056 | -
12-methyl-tetra-decanoyl-ACP[acyl-carrier-protein] transferase | 12-methyl-tetra-decanoyl-ACP + CoA ⇌ acyl carrier protein + fa4coa,Anteiso-C15:0 CoA Anteisopentadecanoyl-CoA | cytosol | 2.3.1.180 | ERR1022360.contigs.RAST.CDS.3056 | -
2-methylpropionyl-CoA[acyl-carrier-protein] transferase | acyl carrier protein + isobutyryl-CoA(4-) ⇌ 2-methylpropionyl-ACP,isobutyryl-ACP + CoA | cytosol | 2.3.1.180 | ERR1022360.contigs.RAST.CDS.3056 | -
14-methyl-pentadecanoyl-ACP[acyl-carrier-protein] transferase | 14-methyl-pentadecanoyl-ACP + CoA ⇌ acyl carrier protein + fa6coa,Iso-C16:0 CoA Isohexadecanoyl-CoA | cytosol | 2.3.1.180 | ERR1022360.contigs.RAST.CDS.3056 | -
15-methyl-hexa-decanoyl-ACP[acyl-carrier-protein] transferase | 15-methyl-hexa-decanoyl-ACP + CoA ⇌ acyl carrier protein + fa11coa, Iso-C17:0 CoA Isoheptadecanoyl-CoA | cytosol | 2.3.1.180 | ERR1022360.contigs.RAST.CDS.3056 | -
13-methyl-tetra-decanoyl-ACP[acyl-carrier-protein] transferase | 13-methyl-tetra-decanoyl-ACP + CoA ⇌ acyl carrier protein + fa3coa,Iso-C15:0 CoA Isopentadecanoyl-CoA | cytosol | 2.3.1.180 | ERR1022360.contigs.RAST.CDS.3056 | -
12-methyl-tridecanoyl-ACP[acyl-carrier-protein] transferase | 12-methyl-tridecanoyl-ACP + CoA ⇌ acyl carrier protein + fa1coa,Iso-C14:0 CoA Isotetradecanoyl-CoA | cytosol | 2.3.1.180 | ERR1022360.contigs.RAST.CDS.3056 | -
3-methylbutanoyl-CoA[acyl-carrier-protein] transferase | acyl carrier protein + Isovaleryl-CoA ⇌ 3-methylbutanoyl-ACP,isovaleryl-ACP + CoA | cytosol | 2.3.1.180 | ERR1022360.contigs.RAST.CDS.3056 | -
hexadecanoyl-ACP[acyl-carrier-protein] transferase | CoA + Palmitoyl-ACP (n-C16:0ACP) ⇌ acyl carrier protein + Palmitoyl-CoA (n-C16:0CoA) | cytosol | 2.3.1.180 | ERR1022360.contigs.RAST.CDS.3056 | -
stearyl-ACP[acyl-carrier-protein] transferase | CoA + Octadecanoyl-ACP (n-C18:0ACP) ⇌ acyl carrier protein + Stearoyl-CoA (n-C18:0CoA) | cytosol | 2.3.1.180 | ERR1022360.contigs.RAST.CDS.3056 | -
tetradecanoyl-ACP[acyl-carrier-protein] transferase | CoA + Myristoyl-ACP (n-C14:0ACP) ⇌ acyl carrier protein + Tetradecanoyl-CoA (n-C14:0CoA) | cytosol | 2.3.1.180 | ERR1022360.contigs.RAST.CDS.3056 | -
myristoyl-1-acylglycerol-3-phosphate O-acyltransferase | 1-tetradecanoyl-sn-glycerol 3-phosphate + Tetradecanoyl-CoA (n-C14:0CoA) → CoA + 1,2-ditetradecanoyl-sn-glycerol 3-phosphate | cytosol | 2.3.1.51 | ERR1022360.contigs.RAST.CDS.1505 | -
CDP-diacylglycerol synthetase (n-C14:0) | CTP + H+ + 1,2-ditetradecanoyl-sn-glycerol 3-phosphate → CDP-1,2-ditetradecanoylglycerol + Diphosphate | cytosol | 2.7.7.41 | ERR1022360.contigs.RAST.CDS.2162 | -
Phosphatidylglycerol synthase (n-C14:0) | CDP-1,2-ditetradecanoylglycerol + Glycerol 3-phosphate → CMP + H+ + Phosphatidylglycerophosphate (ditetradecanoyl, n-C14:0) | cytosol | 2.7.8.5 | ERR1022360.contigs.RAST.CDS.1531 | -
phosphatidylglycerol phosphate phosphatase (n-C14:0) | H2O + Phosphatidylglycerophosphate (ditetradecanoyl, n-C14:0) → Phosphatidylglycerol (ditetradecanoyl, n-C14:0) + phosphate | cytosol | 3.1.3.27 | ERR1022360.contigs.RAST.CDS.1533 | -
myristoyl-cardiolipin synthase | 2 Phosphatidylglycerol (ditetradecanoyl, n-C14:0) ⇌ cardiolipin (tetratetradecanoyl, n-C14:0) + Glycerol | cytosol | 2.7.8.- | ERR1022360.contigs.RAST.CDS.1308 or ERR1022360.contigs.RAST.CDS.299 | -
palmitoyl-cardiolipin synthase | 2 Phosphatidylglycerol (dihexadecanoyl, n-C16:0) ⇌ cardiolipin (tetrahexadecanoyl, n-C16:0) + Glycerol | cytosol | 2.7.8.- | ERR1022360.contigs.RAST.CDS.1308 or ERR1022360.contigs.RAST.CDS.299 | -
stearoyl-cardiolipin synthase | 2 Phosphatidylglycerol (dioctadecanoyl, n-C18:0) ⇌ cardiolipin (tetraoctadecanoyl, n-C18:0) + Glycerol | cytosol | 2.7.8.- | ERR1022360.contigs.RAST.CDS.1308 or ERR1022360.contigs.RAST.CDS.299 | -
anteisopentadecanoyl-cardiolipin synthase | 2 Phosphatidylglycerol (12-methyl-tetradecanoyl, anteiso-C15) ⇌ cardiolipin (12-methyl-tetradecanoyl, anteiso-C15) + Glycerol | cytosol | 2.7.8.- | ERR1022360.contigs.RAST.CDS.1308 or ERR1022360.contigs.RAST.CDS.299 | -
anteisoheptadecanoyl-cardiolipin synthase | 2 Phosphatidylglycerol (14-methyl-hexadecanoyl, anteiso-C17) ⇌ cardiolipin (14-methyl-hexadecanoyl, anteiso-C17) + Glycerol | cytosol | 2.7.8.- | ERR1022360.contigs.RAST.CDS.1308 or ERR1022360.contigs.RAST.CDS.299 | -
isotetradecanoyl-cardiolipin synthase | 2 Phosphatidylglycerol (12-methyltridecanoyl, iso-C14) ⇌ cardiolipin (12-methyl-tridecanoyl, iso-C14) + Glycerol | cytosol | 2.7.8.- | ERR1022360.contigs.RAST.CDS.299 or ERR1022360.contigs.RAST.CDS.1308 | -
isopentadecanoyl-cardiolipin synthase | 2 Phosphatidylglycerol (13-methyltetradecanoyl, iso-C15) ⇌ cardiolipin (13-methyl-tetradecanoyl, iso-C15) + Glycerol | cytosol | 2.7.8.- | ERR1022360.contigs.RAST.CDS.299 or ERR1022360.contigs.RAST.CDS.1308 | -
isohexadecanoyl-cardiolipin synthase | 2 Phosphatidylglycerol (14-methylpentadecanoyl, iso-C16) ⇌ cardiolipin (14-methyl-pentadecanoyl, iso-C16) + Glycerol | cytosol | 2.7.8.- | ERR1022360.contigs.RAST.CDS.1308 or ERR1022360.contigs.RAST.CDS.299 | -
isoheptadecanoyl-cardiolipin synthase | 2 Phosphatidylglycerol (15-methyl-hexadecanoyl, iso-C17) ⇌ cardiolipin (15-methyl-hexadecanoyl, iso-C17) + Glycerol | cytosol | 2.7.8.- | ERR1022360.contigs.RAST.CDS.1308 or ERR1022360.contigs.RAST.CDS.299 | -
Phosphatidylserine syntase (n-C14:0) | CDP-1,2-ditetradecanoylglycerol + L-serine → CMP + H+ + phosphatidylserine (ditetradecanoyl, n-C14:0) | cytosol | 2.7.8.8 | ERR1022360.contigs.RAST.CDS.1415 | -
Phosphatidylserine decarboxylase (n-C14:0) | H+ + phosphatidylserine (ditetradecanoyl, n-C14:0) → CO2 + phosphatidylethanolamine (ditetradecanoyl, n-C14:0) | cytosol | 4.1.1.65 | ERR1022360.contigs.RAST.CDS.1416 | -
stearoyl-1-acylglycerol-3-phosphate O-acyltransferase | 1-octadecanoyl-sn-glycerol 3-phosphate + Stearoyl-CoA (n-C18:0CoA) → CoA + 1,2-dioctadecanoyl-sn-glycerol 3-phosphate | cytosol | 2.3.1.51 | ERR1022360.contigs.RAST.CDS.1505 | -
CDP-diacylglycerol synthetase (n-C18:0) | CTP + H+ + 1,2-dioctadecanoyl-sn-glycerol 3-phosphate → CDP-1,2-dioctadecanoylglycerol + Diphosphate | cytosol | 2.7.7.41 | ERR1022360.contigs.RAST.CDS.2162 | -
Phosphatidylglycerol synthase (n-C18:0) | CDP-1,2-dioctadecanoylglycerol + Glycerol 3-phosphate → CMP + H+ + Phosphatidylglycerophosphate (dioctadecanoyl, n-C18:0) | cytosol | 2.7.8.5 | ERR1022360.contigs.RAST.CDS.1531 | -
phosphatidylglycerol phosphate phosphatase (n-C18:0) | H2O + Phosphatidylglycerophosphate (dioctadecanoyl, n-C18:0) → Phosphatidylglycerol (dioctadecanoyl, n-C18:0) + phosphate | cytosol | 3.1.3.27 | ERR1022360.contigs.RAST.CDS.1533 | -
Phosphatidylserine syntase (n-C18:0) | CDP-1,2-dioctadecanoylglycerol + L-serine → CMP + H+ + phosphatidylserine (dioctadecanoyl, n-C18:0) | cytosol | 2.7.8.8 | ERR1022360.contigs.RAST.CDS.1415 | -
Phosphatidylserine decarboxylase (n-C18:0) | H+ + phosphatidylserine (dioctadecanoyl, n-C18:0) → CO2 + phosphatidylethanolamine (dioctadecanoyl, n-C18:0) | cytosol | 4.1.1.65 | ERR1022360.contigs.RAST.CDS.1416 | -
palmitoyl-1-acylglycerol-3-phosphate O-acyltransferase | 1-hexadecanoyl-sn-glycerol 3-phosphate + Palmitoyl-CoA (n-C16:0CoA) → CoA + 1,2-dihexadecanoyl-sn-glycerol 3-phosphate | cytosol | 2.3.1.51 | ERR1022360.contigs.RAST.CDS.1505 | -
CDP-diacylglycerol synthetase (n-C16:0) | CTP + H+ + 1,2-dihexadecanoyl-sn-glycerol 3-phosphate → CDP-1,2-dihexadecanoylglycerol + Diphosphate | cytosol | 2.7.7.41 | ERR1022360.contigs.RAST.CDS.2162 | -
Phosphatidylglycerol synthase (n-C16:0) | CDP-1,2-dihexadecanoylglycerol + Glycerol 3-phosphate → CMP + H+ + Phosphatidylglycerophosphate (dihexadecanoyl, n-C16:0) | cytosol | 2.7.8.5 | ERR1022360.contigs.RAST.CDS.1531 | -
phosphatidylglycerol phosphate phosphatase (n-C16:0) | H2O + Phosphatidylglycerophosphate (dihexadecanoyl, n-C16:0) → Phosphatidylglycerol (dihexadecanoyl, n-C16:0) + phosphate | cytosol | 3.1.3.27 | ERR1022360.contigs.RAST.CDS.1533 | -
Phosphatidylserine syntase (n-C16:0) | CDP-1,2-dihexadecanoylglycerol + L-serine → CMP + H+ + phosphatidylserine (dihexadecanoyl, n-C16:0) | cytosol | 2.7.8.8 | ERR1022360.contigs.RAST.CDS.1415 | -
Phosphatidylserine decarboxylase (n-C16:0) | H+ + phosphatidylserine (dihexadecanoyl, n-C16:0) → CO2 + phosphatidylethanolamine (dihexadecanoyl, n-C16:0) | cytosol | 4.1.1.65 | ERR1022360.contigs.RAST.CDS.1416 | -
isotetradecanoyl-1-acylglycerol-3-phosphate O-acyltransferase | 1-isotetradecanoyl-sn-glycerol 3-phosphate (12-methyl-tridecanoyl, iso-C14) + fa1coa,Iso-C14:0 CoA Isotetradecanoyl-CoA → CoA + H+ + 1,2-diisotetradecanoyl-sn-glycerol 3-phosphate (12-methyl-tridecanoyl, iso-C14) | cytosol | 2.3.1.51 | ERR1022360.contigs.RAST.CDS.1505 | -
isotetradecanoyl-phosphatidate cytidylyltransferase | CTP + H+ + 1,2-diisotetradecanoyl-sn-glycerol 3-phosphate (12-methyl-tridecanoyl, iso-C14) → CDP-1,2-diisotetradecanoylglycerol (12-methyl-tridecanoyl, iso-C14) + Diphosphate | cytosol | 2.7.7.41 | ERR1022360.contigs.RAST.CDS.2162 | -
isotetradecanoyl-CDPdiacylglycerolsn-glycerol-3-phosphate 3-phosphatidyltransferase | CDP-1,2-diisotetradecanoylglycerol (12-methyl-tridecanoyl, iso-C14) + Glycerol 3-phosphate → CMP + H+ + Phosphatidylglycerophosphate (12-methyltridecanoyl, iso-C14) | cytosol | 2.7.8.5 | ERR1022360.contigs.RAST.CDS.1531 | -
isotetradecanoyl-Phosphatidylglycerophosphate phosphohydrolase | H2O + Phosphatidylglycerophosphate (12-methyltridecanoyl, iso-C14) → Phosphatidylglycerol (12-methyltridecanoyl, iso-C14) + phosphate | cytosol | 3.1.3.27 | ERR1022360.contigs.RAST.CDS.1533 | -
isotetradecanoyl-CDPdiacylglycerol-serine O-phosphatidyltransferase | CDP-1,2-diisotetradecanoylglycerol (12-methyl-tridecanoyl, iso-C14) + L-serine → CMP + H+ + Phosphatidylserine (12-methyl-tridecanoyl, iso-C14) | cytosol | 2.7.8.8 | ERR1022360.contigs.RAST.CDS.1415 | -
isotetradecanoyl-phosphatidylserine decarboxylase | H+ + Phosphatidylserine (12-methyl-tridecanoyl, iso-C14) → CO2 + Phosphatidylethanolamine (12-methyl-tridecanoyl, iso-C14) | cytosol | 4.1.1.65 | ERR1022360.contigs.RAST.CDS.1416 | -
isopentadecanoyl-1-acylglycerol-3-phosphate O-acyltransferase | 1-isopentadecanoyl-sn-glycerol 3-phosphate (13-methyl-tetradecanoyl, iso-C15) + fa3coa,Iso-C15:0 CoA Isopentadecanoyl-CoA → CoA + H+ + 1,2-diisopentadecanoyl-sn-glycerol 3-phosphate (13-methyl-tetradecanoyl, iso-C15) | cytosol | 2.3.1.51 | ERR1022360.contigs.RAST.CDS.1505 | -
isopentadecanoyl-phosphatidate cytidylyltransferase | CTP + H+ + 1,2-diisopentadecanoyl-sn-glycerol 3-phosphate (13-methyl-tetradecanoyl, iso-C15) → CDP-1,2-diisopentadecanoylglycerol (13-methyl-tetradecanoyl, iso-C15) + Diphosphate | cytosol | 2.7.7.41 | ERR1022360.contigs.RAST.CDS.2162 | -
isopentadecanoyl-CDPdiacylglycerolsn-glycerol-3-phosphate 3-phosphatidyltransferase | CDP-1,2-diisopentadecanoylglycerol (13-methyl-tetradecanoyl, iso-C15) + Glycerol 3-phosphate → CMP + H+ + Phosphatidylglycerophosphate (13-methyltetradecanoyl, iso-C15) | cytosol | 2.7.8.5 | ERR1022360.contigs.RAST.CDS.1531 | -
isopentadecanoyl-Phosphatidylglycerophosphate phosphohydrolase | H2O + Phosphatidylglycerophosphate (13-methyltetradecanoyl, iso-C15) → Phosphatidylglycerol (13-methyltetradecanoyl, iso-C15) + phosphate | cytosol | 3.1.3.27 | ERR1022360.contigs.RAST.CDS.1533 | -
isopentadecanoyl-CDPdiacylglycerol-serine O-phosphatidyltransferase | CDP-1,2-diisopentadecanoylglycerol (13-methyl-tetradecanoyl, iso-C15) + L-serine → CMP + H+ + Phosphatidylserine (13-methyl-tetradecanoyl, iso-C15) | cytosol | 2.7.8.8 | ERR1022360.contigs.RAST.CDS.1415 | -
isopentadecanoyl-phosphatidylserine decarboxylase | H+ + Phosphatidylserine (13-methyl-tetradecanoyl, iso-C15) → CO2 + Phosphatidylethanolamine (13-methyl-tetradecanoyl, iso-C15) | cytosol | 4.1.1.65 | ERR1022360.contigs.RAST.CDS.1416 | -
isoheptadecanoyl-1-acylglycerol-3-phosphate O-acyltransferase | 1-isoheptadecanoyl-sn-glycerol 3-phosphate (15-methyl-hexadecanoyl, iso-C17) + fa11coa, Iso-C17:0 CoA Isoheptadecanoyl-CoA → CoA + 1,2-diisoheptadecanoyl-sn-glycerol 3-phosphate (15-methyl-hexadecanoyl, iso-C17) | cytosol | 2.3.1.51 | ERR1022360.contigs.RAST.CDS.1505 | -
isoheptadecanoyl-phosphatidate cytidylyltransferase | CTP + H+ + 1,2-diisoheptadecanoyl-sn-glycerol 3-phosphate (15-methyl-hexadecanoyl, iso-C17) → CDP-1,2-diisoheptadecanoylglycerol (15-methyl-hexadecanoyl, iso-C17) + Diphosphate | cytosol | 2.7.7.41 | ERR1022360.contigs.RAST.CDS.2162 | -
isoheptadecanoyl-CDPdiacylglycerolsn-glycerol-3-phosphate 3-phosphatidyltransferase | CDP-1,2-diisoheptadecanoylglycerol (15-methyl-hexadecanoyl, iso-C17) + Glycerol 3-phosphate → CMP + H+ + Phosphatidylglycerophosphate (15-methyl-hexadecanoyl, iso-C17) | cytosol | 2.7.8.5 | ERR1022360.contigs.RAST.CDS.1531 | -
isoheptadecanoyl-Phosphatidylglycerophosphate phosphohydrolase | H2O + Phosphatidylglycerophosphate (15-methyl-hexadecanoyl, iso-C17) → Phosphatidylglycerol (15-methyl-hexadecanoyl, iso-C17) + phosphate | cytosol | 3.1.3.27 | ERR1022360.contigs.RAST.CDS.1533 | -
isoheptadecanoyl-CDPdiacylglycerol-serine O-phosphatidyltransferase | CDP-1,2-diisoheptadecanoylglycerol (15-methyl-hexadecanoyl, iso-C17) + L-serine → CMP + H+ + Phosphatidylserine (15-methyl-hexadecanoyl, iso-C17) | cytosol | 2.7.8.8 | ERR1022360.contigs.RAST.CDS.1415 | -
isoheptadecanoyl-phosphatidylserine decarboxylase | H+ + Phosphatidylserine (15-methyl-hexadecanoyl, iso-C17) → CO2 + Phosphatidylethanolamine (15-methyl-hexadecanoyl, iso-C17) | cytosol | 4.1.1.65 | ERR1022360.contigs.RAST.CDS.1416 | -
isoheptadecanoyl-glycerol-3-phosphate O-acyltransferase | Glycerol 3-phosphate + fa11coa, Iso-C17:0 CoA Isoheptadecanoyl-CoA → 1-isoheptadecanoyl-sn-glycerol 3-phosphate (15-methyl-hexadecanoyl, iso-C17) + CoA | cytosol | 2.3.1.15 | - | -
isohexadecanoyl-1-acylglycerol-3-phosphate O-acyltransferase | 1-isohexadecanoyl-sn-glycerol 3-phosphate (14-methyl-pentadecanoyl, iso-C16) + fa6coa,Iso-C16:0 CoA Isohexadecanoyl-CoA → CoA + H+ + 1,2-diisohexadecanoyl-sn-glycerol 3-phosphate (14-methyl-pentadecanoyl, iso-C16) | cytosol | 2.3.1.51 | ERR1022360.contigs.RAST.CDS.1505 | -
isohexadecanoyl-phosphatidate cytidylyltransferase | CTP + H+ + 1,2-diisohexadecanoyl-sn-glycerol 3-phosphate (14-methyl-pentadecanoyl, iso-C16) → CDP-1,2-diisohexadecanoylglycerol (14-methyl-pentadecanoyl, iso-C16) + Diphosphate | cytosol | 2.7.7.41 | ERR1022360.contigs.RAST.CDS.2162 | -
isohexadecanoyl-CDPdiacylglycerolsn-glycerol-3-phosphate 3-phosphatidyltransferase | CDP-1,2-diisohexadecanoylglycerol (14-methyl-pentadecanoyl, iso-C16) + Glycerol 3-phosphate → CMP + H+ + Phosphatidylglycerophosphate (14-methylpentadecanoyl, iso-C16) | cytosol | 2.7.8.5 | ERR1022360.contigs.RAST.CDS.1531 | -
isohexadecanoyl-Phosphatidylglycerophosphate phosphohydrolase | H2O + Phosphatidylglycerophosphate (14-methylpentadecanoyl, iso-C16) → Phosphatidylglycerol (14-methylpentadecanoyl, iso-C16) + phosphate | cytosol | 3.1.3.27 | ERR1022360.contigs.RAST.CDS.1533 | -
isohexadecanoyl-CDPdiacylglycerol-serine O-phosphatidyltransferase | CDP-1,2-diisohexadecanoylglycerol (14-methyl-pentadecanoyl, iso-C16) + L-serine → CMP + H+ + Phosphatidylserine (14-methyl-pentadecanoyl, iso-C16) | cytosol | 2.7.8.8 | ERR1022360.contigs.RAST.CDS.1415 | -
isohexadecanoyl-phosphatidylserine decarboxylase | H+ + Phosphatidylserine (14-methyl-pentadecanoyl, iso-C16) → CO2 + Phosphatidylethanolamine (14-methyl-pentadecanoyl, iso-C16) | cytosol | 4.1.1.65 | ERR1022360.contigs.RAST.CDS.1416 | -
anteisopentadecanoyl-1-acylglycerol-3-phosphate O-acyltransferase | 1-anteisopentadecanoyl-sn-glycerol 3-phosphate (12-methyl-tetradecanoyl, anteiso-C15) + fa4coa,Anteiso-C15:0 CoA Anteisopentadecanoyl-CoA → CoA + H+ + 1,2-dianteisopentadecanoyl-sn-glycerol 3-phosphate (12-methyl-tetradecanoyl, anteiso-C15) | cytosol | 2.3.1.51 | ERR1022360.contigs.RAST.CDS.1505 | -
anteisopentadecanoyl-phosphatidate cytidylyltransferase | CTP + H+ + 1,2-dianteisopentadecanoyl-sn-glycerol 3-phosphate (12-methyl-tetradecanoyl, anteiso-C15) → CDP-1,2-dianteisopentadecanoylglycerol (12-methyl-tetradecanoyl, anteiso-C15) + Diphosphate | cytosol | 2.7.7.41 | ERR1022360.contigs.RAST.CDS.2162 | -
anteisopentadecanoyl-CDPdiacylglycerolsn-glycerol-3-phosphate 3-phosphatidyltransferase | CDP-1,2-dianteisopentadecanoylglycerol (12-methyl-tetradecanoyl, anteiso-C15) + Glycerol 3-phosphate → CMP + H+ + Phosphatidylglycerophosphate (12-methyl-tetradecanoyl, anteiso-C15) | cytosol | 2.7.8.5 | ERR1022360.contigs.RAST.CDS.1531 | -
anteisopentadecanoyl-Phosphatidylglycerophosphate phosphohydrolase | H2O + Phosphatidylglycerophosphate (12-methyl-tetradecanoyl, anteiso-C15) → Phosphatidylglycerol (12-methyl-tetradecanoyl, anteiso-C15) + phosphate | cytosol | 3.1.3.27 | ERR1022360.contigs.RAST.CDS.1533 | -
anteisopentadecanoyl-CDPdiacylglycerol-serine O-phosphatidyltransferase | CDP-1,2-dianteisopentadecanoylglycerol (12-methyl-tetradecanoyl, anteiso-C15) + L-serine → CMP + H+ + Phosphatidylserine (12-methyl-tetradecanoyl, anteiso-C15) | cytosol | 2.7.8.8 | ERR1022360.contigs.RAST.CDS.1415 | -
anteisopentadecanoyl-phosphatidylserine decarboxylase | H+ + Phosphatidylserine (12-methyl-tetradecanoyl, anteiso-C15) → CO2 + Phosphatidylethanolamine (12-methyl-tetradecanoyl, anteiso-C15) | cytosol | 4.1.1.65 | ERR1022360.contigs.RAST.CDS.1416 | -
anteisoheptadecanoyl-1-acylglycerol-3-phosphate O-acyltransferase | 1-anteisoheptadecanoyl-sn-glycerol 3-phosphate (14-methyl-hexadecanoyl, anteiso-C17) + fa12coa,Anteiso-C17:0 CoA Anteisoheptadecanoyl-CoA → CoA + 1,2-dianteisoheptadecanoyl-sn-glycerol 3-phosphate (14-methyl-hexadecanoyl, anteiso-C17) | cytosol | 2.3.1.51 | ERR1022360.contigs.RAST.CDS.1505 | -
anteisoheptadecanoyl-phosphatidate cytidylyltransferase | CTP + H+ + 1,2-dianteisoheptadecanoyl-sn-glycerol 3-phosphate (14-methyl-hexadecanoyl, anteiso-C17) → CDP-1,2-dianteisoheptadecanoylglycerol (14-methyl-hexadecanoyl, anteiso-C17) + Diphosphate | cytosol | 2.7.7.41 | ERR1022360.contigs.RAST.CDS.2162 | -
anteisoheptadecanoyl-CDPdiacylglycerolsn-glycerol-3-phosphate 3-phosphatidyltransferase | CDP-1,2-dianteisoheptadecanoylglycerol (14-methyl-hexadecanoyl, anteiso-C17) + Glycerol 3-phosphate → CMP + H+ + Phosphatidylglycerophosphate (14-methyl-hexadecanoyl, anteiso-C17) | cytosol | 2.7.8.5 | ERR1022360.contigs.RAST.CDS.1531 | -
anteisoheptadecanoyl-Phosphatidylglycerophosphate phosphohydrolase | H2O + Phosphatidylglycerophosphate (14-methyl-hexadecanoyl, anteiso-C17) → Phosphatidylglycerol (14-methyl-hexadecanoyl, anteiso-C17) + phosphate | cytosol | 3.1.3.27 | ERR1022360.contigs.RAST.CDS.1533 | -
anteisoheptadecanoyl-CDPdiacylglycerol-serine O-phosphatidyltransferase | CDP-1,2-dianteisoheptadecanoylglycerol (14-methyl-hexadecanoyl, anteiso-C17) + L-serine → CMP + H+ + Phosphatidylserine (14-methyl-hexadecanoyl, anteiso-C17) | cytosol | 2.7.8.8 | ERR1022360.contigs.RAST.CDS.1415 | -
anteisoheptadecanoyl-phosphatidylserine decarboxylase | H+ + Phosphatidylserine (14-methyl-hexadecanoyl, anteiso-C17) → CO2 + Phosphatidylethanolamine (14-methyl-hexadecanoyl, anteiso-C17) | cytosol | 4.1.1.65 | ERR1022360.contigs.RAST.CDS.1416 | -
anteisoheptadecanoyl-glycerol-3-phosphate O-acyltransferase | fa12coa,Anteiso-C17:0 CoA Anteisoheptadecanoyl-CoA + Glycerol 3-phosphate → 1-anteisoheptadecanoyl-sn-glycerol 3-phosphate (14-methyl-hexadecanoyl, anteiso-C17) + CoA | cytosol | 2.3.1.15 | - | -
CDP-diacylglycerol synthetase (n-C12:0) | CTP + H+ + 1,2-didodecanoyl-sn-glycerol 3-phosphate → CDP-1,2-didodecanoylglycerol + Diphosphate | cytosol | 2.7.7.41 | ERR1022360.contigs.RAST.CDS.2162 | -
Phosphatidylglycerol synthase (n-C12:0) | CDP-1,2-didodecanoylglycerol + Glycerol 3-phosphate → CMP + H+ + Phosphatidylglycerophosphate (didodecanoyl, n-C12:0) | cytosol | 2.7.8.5 | ERR1022360.contigs.RAST.CDS.1531 | -
phosphatidylglycerol phosphate phosphatase (n-C14:0) | H2O + Phosphatidylglycerophosphate (didodecanoyl, n-C12:0) → Phosphatidylglycerol (didodecanoyl, n-C12:0) + phosphate | cytosol | 3.1.3.27 | ERR1022360.contigs.RAST.CDS.1533 | -
Phosphatidylserine syntase (n-C12:0) | CDP-1,2-didodecanoylglycerol + L-serine → CMP + H+ + phosphatidylserine (didodecanoyl, n-C12:0) | cytosol | 2.7.8.8 | ERR1022360.contigs.RAST.CDS.1415 | -
Phosphatidylserine decarboxylase (n-C12:0) | H+ + phosphatidylserine (didodecanoyl, n-C12:0) → CO2 + phosphatidylethanolamine (didodecanoyl, n-C12:0) | cytosol | 4.1.1.65 | ERR1022360.contigs.RAST.CDS.1416 | -
1-tetradecanoyl-sn-glycerol 3-phosphate O-acyltransferase (n-C14:0) | 1-tetradecanoyl-sn-glycerol 3-phosphate + Myristoyl-ACP (n-C14:0ACP) → acyl carrier protein + 1,2-ditetradecanoyl-sn-glycerol 3-phosphate | cytosol | 2.3.1.51 | ERR1022360.contigs.RAST.CDS.1505 | -
1-tetradec-7-enoyl-sn-glycerol 3-phosphate O-acyltransferase (n-C14:1) | 1-tetradec-7-enoyl-sn-glycerol 3-phosphate + cis-tetradec-7-enoyl-[acyl-carrier protein] (n-C14:1) → acyl carrier protein + 1,2-ditetradec-7-enoyl-sn-glycerol 3-phosphate | cytosol | 2.3.1.51 | ERR1022360.contigs.RAST.CDS.1505 | -
CDP-diacylglycerol synthetase (n-C14:1) | CTP + H+ + 1,2-ditetradec-7-enoyl-sn-glycerol 3-phosphate → CDP-1,2-ditetradec-7-enoylglycerol + Diphosphate | cytosol | 2.7.7.41 | ERR1022360.contigs.RAST.CDS.2162 | -
Phosphatidylglycerol synthase (n-C14:1) | CDP-1,2-ditetradec-7-enoylglycerol + Glycerol 3-phosphate → CMP + H+ + Phosphatidylglycerophosphate (ditetradec-7-enoyl, n-C14:1) | cytosol | 2.7.8.5 | ERR1022360.contigs.RAST.CDS.1531 | -
phosphatidylglycerol phosphate phosphatase (n-C14:1) | H2O + Phosphatidylglycerophosphate (ditetradec-7-enoyl, n-C14:1) → Phosphatidylglycerol (ditetradec-7-enoyl, n-C14:1) + phosphate | cytosol | 3.1.3.27 | ERR1022360.contigs.RAST.CDS.1533 | -
Phosphatidylserine syntase (n-C14:1) | CDP-1,2-ditetradec-7-enoylglycerol + L-serine → CMP + H+ + phosphatidylserine (ditetradec-7-enoyl, n-C14:1) | cytosol | 2.7.8.8 | ERR1022360.contigs.RAST.CDS.1415 | -
Phosphatidylserine decarboxylase (n-C14:1) | H+ + phosphatidylserine (ditetradec-7-enoyl, n-C14:1) → CO2 + phosphatidylethanolamine (ditetradec-7-enoyl, n-C14:1) | cytosol | 4.1.1.65 | ERR1022360.contigs.RAST.CDS.1416 | -
1-hexadecanoyl-sn-glycerol 3-phosphate O-acyltransferase (n-C16:0) | 1-hexadecanoyl-sn-glycerol 3-phosphate + Palmitoyl-ACP (n-C16:0ACP) → acyl carrier protein + 1,2-dihexadecanoyl-sn-glycerol 3-phosphate | cytosol | 2.3.1.51 | ERR1022360.contigs.RAST.CDS.1505 | -
1-hexadec-7-enoyl-sn-glycerol 3-phosphate O-acyltransferase (n-C16:1) | 1-hexadec-9-enoyl-sn-glycerol 3-phosphate + cis-hexadec-9-enoyl-[acyl-carrier protein] (n-C16:1) → acyl carrier protein + 1,2-dihexadec-9-enoyl-sn-glycerol 3-phosphate | cytosol | 2.3.1.51 | ERR1022360.contigs.RAST.CDS.1505 | -
CDP-diacylglycerol synthetase (n-C16:1) | CTP + H+ + 1,2-dihexadec-9-enoyl-sn-glycerol 3-phosphate → CDP-1,2-dihexadec-9-enoylglycerol + Diphosphate | cytosol | 2.7.7.41 | ERR1022360.contigs.RAST.CDS.2162 | -
Phosphatidylglycerol synthase (n-C16:1) | CDP-1,2-dihexadec-9-enoylglycerol + Glycerol 3-phosphate → CMP + H+ + Phosphatidylglycerophosphate (dihexadec-9-enoyl, n-C16:1) | cytosol | 2.7.8.5 | ERR1022360.contigs.RAST.CDS.1531 | -
phosphatidylglycerol phosphate phosphatase (n-C16:1) | H2O + Phosphatidylglycerophosphate (dihexadec-9-enoyl, n-C16:1) → Phosphatidylglycerol (dihexadec-9-enoyl, n-C16:1) + phosphate | cytosol | 3.1.3.27 | ERR1022360.contigs.RAST.CDS.1533 | -
Phosphatidylserine syntase (n-C16:1) | CDP-1,2-dihexadec-9-enoylglycerol + L-serine → CMP + H+ + phosphatidylserine (dihexadec-9-enoyl, n-C16:1) | cytosol | 2.7.8.8 | ERR1022360.contigs.RAST.CDS.1415 | -
Phosphatidylserine decarboxylase (n-C16:1) | H+ + phosphatidylserine (dihexadec-9-enoyl, n-C16:1) → CO2 + phosphatidylethanolamine (dihexadec-9enoyl, n-C16:1) | cytosol | 4.1.1.65 | ERR1022360.contigs.RAST.CDS.1416 | -
1-octadecanoyl-sn-glycerol 3-phosphate O-acyltransferase (n-C18:0) | 1-octadecanoyl-sn-glycerol 3-phosphate + Octadecanoyl-ACP (n-C18:0ACP) → acyl carrier protein + 1,2-dioctadecanoyl-sn-glycerol 3-phosphate | cytosol | 2.3.1.51 | ERR1022360.contigs.RAST.CDS.1505 | -
1-octadec-7-enoyl-sn-glycerol 3-phosphate O-acyltransferase (n-C18:1) | 1-octadec-11-enoyl-sn-glycerol 3-phosphate + cis-octadec-11-enoyl-[acyl-carrier protein] (n-C18:1) → acyl carrier protein + 1,2-dioctadec-11-enoyl-sn-glycerol 3-phosphate | cytosol | 2.3.1.51 | ERR1022360.contigs.RAST.CDS.1505 | -
CDP-diacylglycerol synthetase (n-C18:1) | CTP + H+ + 1,2-dioctadec-11-enoyl-sn-glycerol 3-phosphate → CDP-1,2-dioctadec-11-enoylglycerol + Diphosphate | cytosol | 2.7.7.41 | ERR1022360.contigs.RAST.CDS.2162 | -
Phosphatidylglycerol synthase (n-C18:1) | CDP-1,2-dioctadec-11-enoylglycerol + Glycerol 3-phosphate → CMP + H+ + Phosphatidylglycerophosphate (dioctadec-11-enoyl, n-C18:1) | cytosol | 2.7.8.5 | ERR1022360.contigs.RAST.CDS.1531 | -
phosphatidylglycerol phosphate phosphatase (n-C18:1) | H2O + Phosphatidylglycerophosphate (dioctadec-11-enoyl, n-C18:1) → Phosphatidylglycerol (dioctadec-11-enoyl, n-C18:1) + phosphate | cytosol | 3.1.3.27 | ERR1022360.contigs.RAST.CDS.1533 | -
Phosphatidylserine syntase (n-C18:1) | CDP-1,2-dioctadec-11-enoylglycerol + L-serine → CMP + H+ + phosphatidylserine (dioctadec-11-enoyl, n-C18:1) | cytosol | 2.7.8.8 | ERR1022360.contigs.RAST.CDS.1415 | -
Phosphatidylserine decarboxylase (n-C18:1) | H+ + phosphatidylserine (dioctadec-11-enoyl, n-C18:1) → CO2 + phosphatidylethanolamine (dioctadec-11-enoyl, n-C18:1) | cytosol | 4.1.1.65 | ERR1022360.contigs.RAST.CDS.1416 | -
diacylglycerol kinase (n-C12:0) | 1,2-Diacyl-sn-glycerol (didodecanoyl, n-C12:0) + ATP → ADP + H+ + 1,2-didodecanoyl-sn-glycerol 3-phosphate | cytosol | 2.7.1.107 | ERR1022360.contigs.RAST.CDS.3180 | -
diacylglycerol kinase (n-C14:0) | 1,2-Diacyl-sn-glycerol (ditetradecanoyl, n-C14:0) + ATP → ADP + H+ + 1,2-ditetradecanoyl-sn-glycerol 3-phosphate | cytosol | 2.7.1.107 | ERR1022360.contigs.RAST.CDS.3180 | -
diacylglycerol kinase (n-C14:1) | 1,2-Diacyl-sn-glycerol (ditetradec-7-enoyl, n-C14:1) + ATP → ADP + H+ + 1,2-ditetradec-7-enoyl-sn-glycerol 3-phosphate | cytosol | 2.7.1.107 | ERR1022360.contigs.RAST.CDS.3180 | -
diacylglycerol kinase (n-C16:0) | 1,2-Diacyl-sn-glycerol (dihexadecanoyl, n-C16:0) + ATP → ADP + H+ + 1,2-dihexadecanoyl-sn-glycerol 3-phosphate | cytosol | 2.7.1.107 | ERR1022360.contigs.RAST.CDS.3180 | -
diacylglycerol kinase (n-C16:1) | 1,2-Diacyl-sn-glycerol (dihexadec-9-enoyl, n-C16:1) + ATP → ADP + H+ + 1,2-dihexadec-9-enoyl-sn-glycerol 3-phosphate | cytosol | 2.7.1.107 | ERR1022360.contigs.RAST.CDS.3180 | -
diacylglycerol kinase (n-C18:0) | 1,2-Diacyl-sn-glycerol (dioctadecanoyl, n-C18:0) + ATP → ADP + H+ + 1,2-dioctadecanoyl-sn-glycerol 3-phosphate | cytosol | 2.7.1.107 | ERR1022360.contigs.RAST.CDS.3180 | -
diacylglycerol kinase (n-C18:1) | 1,2-Diacyl-sn-glycerol (dioctadec-11-enoyl, n-C18:1) + ATP → ADP + H+ + 1,2-dioctadec-11-enoyl-sn-glycerol 3-phosphate | cytosol | 2.7.1.107 | ERR1022360.contigs.RAST.CDS.3180 | -
Glycerophosphodiester Phosphodiesterase (Glycerophosphocholine) | sn-Glycero-3-phosphocholine + H2O → Choline + Glycerol 3-phosphate + H+ | cytosol | 3.1.4.2, 3.1.4.46 | ERR1022360.contigs.RAST.CDS.765 or ERR1022360.contigs.RAST.CDS.3251 | -
Glycerol-3-Phosphate Dehydrogenase (NAD) | Glycerol 3-phosphate + NAD+ ⇌ Dihydroxyacetone phosphate + H+ + NADH | cytosol | 1.1.1.94 | ERR1022360.contigs.RAST.CDS.1252 | -
Alkaline Phosphatase | Dihydroxyacetone phosphate + H2O → glycerone + phosphate | cytosol | 3.1.3.1 | ERR1022360.contigs.RAST.CDS.3622 or ERR1022360.contigs.RAST.CDS.1215 or ERR1022360.contigs.RAST.CDS.2044 | -
glycerol-3-phosphate dehydrogenase (NADP) | Glycerol 3-phosphate + NADP+ → Dihydroxyacetone phosphate + H+ + NADPH | cytosol | 1.1.1.94 | ERR1022360.contigs.RAST.CDS.1252 | -
Glycerophosphodiester phosphodiesterase (Glycerophosphoethanolamine) | sn-Glycero-3-phosphoethanolamine + H2O → Ethanolamine + Glycerol 3-phosphate + H+ | cytosol | 3.1.4.46 | ERR1022360.contigs.RAST.CDS.3251 or ERR1022360.contigs.RAST.CDS.765 | -
Glycerophosphodiester phosphodiesterase (Glycerophosphoglycerol) | Glycerophosphoglycerol + H2O → Glycerol 3-phosphate + Glycerol + H+ | cytosol | 3.1.4.46 | ERR1022360.contigs.RAST.CDS.765 or ERR1022360.contigs.RAST.CDS.3251 | -
anteisoheptadecanoyl-Diacylglycerol kinase | 1,2-Dianteisoheptadecanoyl-sn-glycerol + ATP → ADP + H+ + 1,2-dianteisoheptadecanoyl-sn-glycerol 3-phosphate (14-methyl-hexadecanoyl, anteiso-C17) | cytosol | 2.7.1.107 | ERR1022360.contigs.RAST.CDS.3180 | -
anteisopentadecanoyl-Diacylglycerol kinase | 1,2-Dianteisopentadecanoyl-sn-glycerol + ATP → ADP + H+ + 1,2-dianteisopentadecanoyl-sn-glycerol 3-phosphate (12-methyl-tetradecanoyl, anteiso-C15) | cytosol | 2.7.1.107 | ERR1022360.contigs.RAST.CDS.3180 | -
isoheptadecanoyl-Diacylglycerol kinase | 1,2-Diisoheptadecanoyl-sn-glycerol + ATP → ADP + H+ + 1,2-diisoheptadecanoyl-sn-glycerol 3-phosphate (15-methyl-hexadecanoyl, iso-C17) | cytosol | 2.7.1.107 | ERR1022360.contigs.RAST.CDS.3180 | -
isohexadecanoyl-Diacylglycerol kinase | 1,2-Diisohexadecanoyl-sn-glycerol + ATP → ADP + H+ + 1,2-diisohexadecanoyl-sn-glycerol 3-phosphate (14-methyl-pentadecanoyl, iso-C16) | cytosol | 2.7.1.107 | ERR1022360.contigs.RAST.CDS.3180 | -
isopentadecanoyl-Diacylglycerol kinase | 1,2-Diisopentadecanoyl-sn-glycerol + ATP → ADP + H+ + 1,2-diisopentadecanoyl-sn-glycerol 3-phosphate (13-methyl-tetradecanoyl, iso-C15) | cytosol | 2.7.1.107 | ERR1022360.contigs.RAST.CDS.3180 | -
isotetradecanoyl-Diacylglycerol kinase | 1,2-Diisotetradecanoyl-sn-glycerol + ATP → ADP + H+ + 1,2-diisotetradecanoyl-sn-glycerol 3-phosphate (12-methyl-tridecanoyl, iso-C14) | cytosol | 2.7.1.107 | ERR1022360.contigs.RAST.CDS.3180 | -

Genes: ERR1022360.contigs.RAST.CDS.3056, ERR1022360.contigs.RAST.CDS.1505, ERR1022360.contigs.RAST.CDS.3622, ERR1022360.contigs.RAST.CDS.1215, ERR1022360.contigs.RAST.CDS.2044, ERR1022360.contigs.RAST.CDS.1308, ERR1022360.contigs.RAST.CDS.299, ERR1022360.contigs.RAST.CDS.3180, ERR1022360.contigs.RAST.CDS.2162, ERR1022360.contigs.RAST.CDS.1252, ERR1022360.contigs.RAST.CDS.765, ERR1022360.contigs.RAST.CDS.3251, ERR1022360.contigs.RAST.CDS.1533, ERR1022360.contigs.RAST.CDS.1531, ERR1022360.contigs.RAST.CDS.1416, ERR1022360.contigs.RAST.CDS.1415